MapMan bin: Protein translocation > mitochondrion > inner mitochondrion membrane Tat translocation system > component mtTatC
Species: Lotus japonicus
Database: MapMan bin assignment (MapMan store resource 543)
Identifier: 23.2.6.3
Parent bin: Protein translocation > mitochondrion > inner mitochondrion membrane Tat translocation system

Genes assigned to this bin (1):
- g9jls1
